Protein biosynthesis > ribosome biogenesis
Coffea canephora, MapMan bin assignment (PLAZA 5.0)

Identifier: 17.1
Parent bin: Protein biosynthesis
Child terms with annotated genes: Protein biosynthesis > ribosome biogenesis > rRNA biosynthesis (37); Protein biosynthesis > ribosome biogenesis > large ribosomal subunit (LSU) (160); Protein biosynthesis > ribosome biogenesis > small ribosomal subunit (SSU) (96); Protein biosynthesis > ribosome biogenesis > ribosome assembly (1)

Protein biosynthesis > ribosome biogenesis > rRNA biosynthesis (37):
Cc05_g03890, Cc04_g10000, Cc10_g11360, Cc06_g22960, Cc02_g19170, Cc04_g16070, Cc09_g07700, Cc00_g21120, Cc06_g22130, Cc05_g12350, Cc07_g10190, Cc06_g21130, Cc04_g00670, Cc02_g30140, Cc02_g02560, Cc03_g01340, Cc07_g18220, Cc11_g00150, Cc08_g00200, Cc00_g32040, Cc00_g04130, Cc02_g38790, Cc02_g34970, Cc08_g14490, Cc02_g37650,
Cc00_g30190, Cc11_g14150, Cc06_g21120, Cc02_g37220, Cc06_g03630, Cc06_g08600, Cc01_g16830, Cc07_g02620, Cc02_g10940, Cc01_g10690, Cc06_g13120, Cc02_g32070

Protein biosynthesis > ribosome biogenesis > large ribosomal subunit (LSU) (160):
Cc09_g04990, Cc00_g05410, Cc02_g37930, Cc06_g05730, Cc02_g00680, Cc01_g16340, Cc04_g01520, Cc10_g04520, Cc04_g00350, Cc02_g06380, Cc01_g07570, Cc11_g15690, Cc08_g08200, Cc00_g24430, Cc06_g15600, Cc02_g05710, Cc04_g00890, Cc07_g11870, Cc00_g29240, Cc05_g01470, Cc01_g18110, Cc02_g38500, Cc07_g04360, Cc08_g07900, Cc00_g18280,
Cc00_g00910, Cc08_g01480, Cc11_g13030, Cc00_g31240, Cc07_g01750, Cc06_g05500, Cc02_g10240, Cc02_g06370, Cc11_g16520, Cc01_g20870, Cc08_g10180, Cc03_g11560, Cc02_g29020, Cc03_g01040, Cc00_g16090, Cc01_g12170, Cc02_g02770, Cc05_g00690, Cc03_g07750, Cc01_g17000, Cc00_g14220, Cc11_g16800, Cc06_g22110, Cc05_g13010, Cc00_g20240,
Cc07_g18950, Cc07_g13040, Cc07_g04170, Cc09_g05380, Cc04_g09960, Cc03_g15380, Cc07_g12140, Cc01_g04620, Cc01_g03730, Cc02_g27580, Cc00_g30820, Cc02_g39530, Cc02_g22160, Cc02_g30200, Cc02_g00860, Cc02_g29330, Cc00_g29450, Cc02_g39790, Cc00_g30750, Cc07_g19180, Cc09_g07750, Cc05_g16260, Cc07_g07050, Cc09_g09320, Cc07_g03330,
Cc01_g14450, Cc09_g09060, Cc11_g07470, Cc07_g09530, Cc10_g13540, Cc01_g21010, Cc00_g07470, Cc06_g02290, Cc00_g00920, Cc01_g15430, Cc02_g08400, Cc04_g00290, Cc04_g14840, Cc09_g09110, Cc00_g31610, Cc08_g06430, Cc10_g13130, Cc02_g06780, Cc02_g23210, Cc00_g32200, Cc01_g02050, Cc01_g05200, Cc07_g19170, Cc02_g07030, Cc06_g08630,
Cc06_g13350, Cc02_g34490, Cc05_g08530, Cc01_g17890, Cc11_g14270, Cc05_g00070, Cc01_g17200, Cc01_g07990, Cc08_g08940, Cc02_g00470, Cc00_g04190, Cc00_g28860, Cc10_g09610, Cc08_g15250, Cc00_g03960, Cc04_g11730, Cc02_g22270, Cc00_g12900, Cc07_g12120, Cc00_g29710, Cc00_g13980, Cc06_g20690, Cc02_g25460, Cc01_g21100, Cc01_g03600,
Cc11_g07580, Cc00_g23840, Cc06_g04250, Cc02_g34250, Cc03_g06120, Cc08_g06460, Cc04_g03180, Cc06_g10930, Cc04_g02250, Cc05_g12240, Cc10_g12750, Cc00_g33610, Cc07_g19640, Cc04_g06180, Cc06_g20660, Cc09_g09770, Cc02_g03920, Cc01_g07790, Cc06_g23380, Cc01_g09540, Cc09_g05510, Cc04_g04960, Cc08_g06510, Cc04_g00390, Cc08_g16760,
Cc03_g15710, Cc05_g04600, Cc02_g17180, Cc00_g17890, Cc00_g06980, Cc03_g01600, Cc01_g05860, Cc02_g11370, Cc06_g19540, Cc00_g06320

Protein biosynthesis > ribosome biogenesis > small ribosomal subunit (SSU) (96):
Cc00_g04030 Cc00_g04800 Cc00_g05110 Cc00_g05350 Cc00_g11600 Cc00_g15790 Cc00_g18370 Cc00_g30430 Cc00_g32440 Cc00_g33560 Cc00_g34230 Cc00_g35940 Cc01_g03670 Cc01_g11660 Cc01_g12530 Cc01_g15250 Cc01_g16400 Cc01_g20090 Cc01_g20920 Cc02_g02340 Cc02_g03990 Cc02_g04000 Cc02_g04020 Cc02_g04680 Cc02_g08240
Cc02_g09520 Cc02_g10440 Cc02_g17330 Cc02_g18980 Cc02_g19700 Cc02_g22310 Cc02_g22910 Cc02_g25310 Cc02_g28480 Cc02_g32100 Cc03_g00340 Cc03_g01970 Cc03_g03770 Cc03_g04150 Cc03_g04830 Cc03_g06580 Cc03_g09060 Cc03_g11520 Cc03_g15650 Cc03_g16200 Cc04_g01160 Cc04_g01410 Cc04_g02190 Cc04_g03970 Cc04_g04980
Cc04_g05020 Cc04_g06620 Cc04_g09370 Cc04_g12130 Cc04_g12730 Cc04_g13150 Cc04_g15000 Cc04_g16270 Cc04_g17000 Cc05_g06650 Cc05_g07670 Cc05_g10190 Cc05_g16440 Cc06_g00900 Cc06_g03570 Cc06_g04580 Cc06_g06430 Cc06_g11970 Cc06_g18540 Cc06_g23200 Cc06_g23210 Cc06_g23250 Cc07_g03270 Cc07_g03960 Cc07_g04530
Cc07_g10960 Cc07_g13980 Cc07_g14710 Cc08_g00270 Cc08_g01720 Cc08_g12050 Cc09_g01510 Cc09_g08220 Cc09_g09440 Cc09_g10830 Cc10_g02110 Cc10_g05060 Cc10_g08810 Cc10_g09810 Cc10_g10430 Cc11_g00730 Cc11_g01230 Cc11_g02560 Cc11_g11690 Cc11_g13230 Cc11_g14900

Protein biosynthesis > ribosome biogenesis > ribosome assembly (1):
- Cc03_g04310
